EMBL GEMs Leptospira interrogans serovar Lai str 56601: Transport, Inner Membrane
Organism: Leptospira interrogans serovar Lai str 56601
78 reactions and 17 genes.
The model file names no subsystems; reactions are grouped by the subsystem or pathway that their identifiers have in BiGG, VMH, KEGG or MetaCyc, so a group may be only a fragment of its pathway.

1. 1,2 diacylglycerol transport via flipping (periplasm to cytoplasm, n-C16:1)
   1,2-Diacyl-sn-glycerol (dihexadec-9-enoyl, n-C16:1) [periplasm] => 1,2-Diacyl-sn-glycerol (dihexadec-9-enoyl, n-C16:1) [cytosol]

2. 2-Acyl-sn-glycero-3-phosphoethanolamine (n-C16:0) transporter via facilitated diffusion (periplasm)
   2-Acyl-sn-glycero-3-phosphoethanolamine (n-C16:0) [periplasm] => 2-Acyl-sn-glycero-3-phosphoethanolamine (n-C16:0) [cytosol]

3. 2-Acyl-sn-glycero-3-phosphoglycerol (n-C12:0) transporter via facilitated diffusion (periplasm)
   2-Acyl-sn-glycero-3-phosphoglycerol (n-C12:0) [periplasm] => 2-Acyl-sn-glycero-3-phosphoglycerol (n-C12:0) [cytosol]

4. 2-Acyl-sn-glycero-3-phosphoglycerol (n-C16:0) transporter via facilitated diffusion (periplasm)
   2-Acyl-sn-glycero-3-phosphoglycerol (n-C16:0) [periplasm] => 2-Acyl-sn-glycero-3-phosphoglycerol (n-C16:0) [cytosol]

5. 2-Acyl-sn-glycero-3-phosphoglycerol (n-C18:0) transporter via facilitated diffusion (periplasm)
   2-Acyl-sn-glycero-3-phosphoglycerol (n-C18:0) [periplasm] => 2-Acyl-sn-glycero-3-phosphoglycerol (n-C18:0) [cytosol]

6. 3OXOADPt LPAREN pp RPAREN
   H+ [periplasm] + 3-Oxoadipate [periplasm] <=> H+ [cytosol] + 3-Oxoadipate [cytosol]

7. 4 hydroxyphenylacetate transport in via proton symport periplasm
   H+ [periplasm] + 4-Hydroxyphenylacetate [periplasm] => H+ [cytosol] + 4-Hydroxyphenylacetate [cytosol]

8. D-alanyl-D-alanine (DalaDala) transport via ABC system (periplasm)
   ATP [cytosol] + H2O [cytosol] + D-Alanyl-D-alanine [periplasm] => ADP [cytosol] + D-Alanyl-D-alanine [cytosol] + H+ [cytosol] + Phosphate [cytosol]

9. L-aspartate transport in via proton symport (periplasm)
   L-Aspartate [periplasm] + H+ [periplasm] => L-Aspartate [cytosol] + H+ [cytosol]
   Genes: NP_710247.2

10. Butanol transport via proton symport (periplasm)
   H+ [periplasm] + Butanol [periplasm] <=> H+ [cytosol] + Butanol [cytosol]

11. Butyrate transport via proton symport, reversible (periplasm)
   Butyrate (n-C4:0) [periplasm] + H+ [periplasm] <=> Butyrate (n-C4:0) [cytosol] + H+ [cytosol]

12. Benzoate transport in via proton symport (periplasm)
   H+ [periplasm] + Benzoate [periplasm] => H+ [cytosol] + Benzoate [cytosol]
   Genes: NP_711111.2

13. Calcium transport via ABC system (periplasm), EC 3.6.3.8
   ATP [cytosol] + H2O [cytosol] + Calcium [periplasm] => ADP [cytosol] + Calcium [cytosol] + H+ [cytosol] + Phosphate [cytosol]

14. L-Cysteinylglycine (Cys-Gly) transport via ABC system (periplasm)
   ATP [cytosol] + H2O [cytosol] + Cys-Gly [periplasm] => ADP [cytosol] + Cys-Gly [cytosol] + H+ [cytosol] + Phosphate [cytosol]

15. CO2 transporter via diffusion (periplasm)
   CO2 [periplasm] <=> CO2 [cytosol]
   Genes: none (spontaneous)

16. Chromate transport via ABC system (periplasm)
   ATP [cytosol] + H2O [cytosol] + Chromate [periplasm] => ADP [cytosol] + H+ [cytosol] + Phosphate [cytosol] + Chromate [cytosol]
   Genes: NP_711337.2 and NP_711338.1 and NP_711339.2 and NP_712929.1

17. D-alanine transport in via proton symport (periplasm)
   D-Alanine [periplasm] + H+ [periplasm] => D-Alanine [cytosol] + H+ [cytosol]

18. D-arabinose transport via proton antiport (periplasm)
   H+ [periplasm] + D Arabinose [cytosol] => H+ [cytosol] + D Arabinose [periplasm]
   Genes: NP_714798.1

19. Ethanol reversible transport via diffusion (periplasm)
   Ethanol [periplasm] <=> Ethanol [cytosol]
   Genes: none (spontaneous)

20. Iron (II) transport via ABC system (GTP) (periplasm)
   GTP [cytosol] + H2O [cytosol] + Fe2+ [periplasm] => Fe2+ [cytosol] + GDP [cytosol] + H+ [cytosol] + Phosphate [cytosol]
   Genes: NP_712510.1

21. Iron (III) transport via ABC system (GTP) (periplasm)
   GTP [cytosol] + H2O [cytosol] + Fe3+ [periplasm] => Fe3+ [cytosol] + GDP [cytosol] + H+ [cytosol] + Phosphate [cytosol]
   Genes: NP_712510.1

22. Enterochelin transport (secretion)
   Enterochelin [cytosol] + H+ [periplasm] => H+ [cytosol] + Enterochelin [periplasm]
   Genes: NP_711262.2

23. Sn-glycerol-3-phosphoethanolamine transport via ABC system (periplasm)
   ATP [cytosol] + H2O [cytosol] + Sn-Glycero-3-phosphoethanolamine [periplasm] => ADP [cytosol] + Sn-Glycero-3-phosphoethanolamine [cytosol] + H+ [cytosol] + Phosphate [cytosol]

24. Sn-glycerol-3-phosphoglycerol transport via ABC system (periplasm)
   ATP [cytosol] + H2O [cytosol] + Glycerophosphoglycerol [periplasm] => ADP [cytosol] + Glycerophosphoglycerol [cytosol] + H+ [cytosol] + Phosphate [cytosol]

25. D-galactose transport in via proton symport (periplasm)
   D-Galactose [periplasm] + H+ [periplasm] => D-Galactose [cytosol] + H+ [cytosol]
   Genes: NP_713719.1

26. D-glucose transport in via proton symport (periplasm)
   D-Glucose [periplasm] + H+ [periplasm] => D-Glucose [cytosol] + H+ [cytosol]
   Genes: NP_713719.1

27. L-glutamate transport via proton symport, reversible (periplasm)
   L-Glutamate [periplasm] + H+ [periplasm] <=> L-Glutamate [cytosol] + H+ [cytosol]
   Genes: NP_710247.2

28. Glycerol-3-phosphate : phosphate antiporter (periplasm)
   Phosphate [cytosol] + Glycerol 3-phosphate [periplasm] => Glycerol 3-phosphate [cytosol] + Phosphate [periplasm]
   Genes: NP_714221.1

29. Glycerol transport via channel (periplasm)
   Glycerol [cytosol] <=> Glycerol [periplasm]
   Genes: none (spontaneous)

30. Glutathione export via ABC system (cytoplasm to periplasm)
   ATP [cytosol] + Reduced glutathione [cytosol] + H2O [cytosol] => ADP [cytosol] + H+ [cytosol] + Phosphate [cytosol] + Reduced glutathione [periplasm]

31. Guanine transport via diffusion (periplasm)
   Guanine [periplasm] <=> Guanine [cytosol]

32. H2O transport via diffusion (periplasm)
   H2O [periplasm] <=> H2O [cytosol]
   Genes: none (spontaneous)

33. Hydrogen transport diffusion (periplasm)
   H2 [periplasm] <=> H2 [cytosol]
   Genes: none (spontaneous)

34. L-isoleucine reversible transport via proton symport (periplasm)
   H+ [periplasm] + L-Isoleucine [periplasm] <=> H+ [cytosol] + L-Isoleucine [cytosol]

35. KDO(2)-lipid IV A transport via ABC system (periplasm)
   ATP [cytosol] + H2O [cytosol] + KDO(2)-lipid IV(A) [cytosol] => ADP [cytosol] + H+ [cytosol] + Phosphate [cytosol] + KDO(2)-lipid IV(A) [periplasm]
   Genes: NP_713874.2

36. Lactose transport via proton aniport (periplasm)
   Lactose [cytosol] + H+ [periplasm] => H+ [cytosol] + Lactose [periplasm]
   Genes: NP_714798.1

37. Methanol reversible transport via diffusion (periplasm)
   Methanol [periplasm] <=> Methanol [cytosol]
   Genes: none (spontaneous)

38. Ammonium transport out via K+ antiport (periplasm)
   Potassium [cytosol] + Ammonium [periplasm] => Ammonium [cytosol] + Potassium [periplasm]
   Genes: NP_713986.2

39. Oxalate:Formate antiporter (periplasm)
   Formate [cytosol] + Oxalate [periplasm] <=> Oxalate [cytosol] + Formate [periplasm]

40. Phosphatidate transport via ABC system (n-C12:0, periplasm)
   ATP [cytosol] + H2O [cytosol] + 1,2-didodecanoyl-sn-glycerol 3-phosphate [cytosol] => ADP [cytosol] + H+ [cytosol] + Phosphate [cytosol] + 1,2-didodecanoyl-sn-glycerol 3-phosphate [periplasm]
   Genes: NP_713874.2

41. Phosphatidate transport via ABC system (n-C14:0, periplasm)
   ATP [cytosol] + H2O [cytosol] + 1,2-ditetradecanoyl-sn-glycerol 3-phosphate [cytosol] => ADP [cytosol] + H+ [cytosol] + Phosphate [cytosol] + 1,2-ditetradecanoyl-sn-glycerol 3-phosphate [periplasm]
   Genes: NP_713874.2

42. Phosphatidate transport via ABC system (n-C14:1, periplasm)
   ATP [cytosol] + H2O [cytosol] + 1,2-ditetradec-7-enoyl-sn-glycerol 3-phosphate [cytosol] => ADP [cytosol] + H+ [cytosol] + Phosphate [cytosol] + 1,2-ditetradec-7-enoyl-sn-glycerol 3-phosphate [periplasm]
   Genes: NP_713874.2

43. Phosphatidate transport via ABC system (n-C16:0, periplasm)
   ATP [cytosol] + H2O [cytosol] + 1,2-dihexadecanoyl-sn-glycerol 3-phosphate [cytosol] => ADP [cytosol] + H+ [cytosol] + Phosphate [cytosol] + 1,2-dihexadecanoyl-sn-glycerol 3-phosphate [periplasm]
   Genes: NP_713874.2

44. Phosphatidate transport via ABC system (n-C16:1, periplasm)
   ATP [cytosol] + H2O [cytosol] + 1,2-dihexadec-9-enoyl-sn-glycerol 3-phosphate [cytosol] => ADP [cytosol] + H+ [cytosol] + Phosphate [cytosol] + 1,2-dihexadec-9-enoyl-sn-glycerol 3-phosphate [periplasm]
   Genes: NP_713874.2

45. Phosphatidate transport via ABC system (n-C18:0, periplasm)
   ATP [cytosol] + H2O [cytosol] + 1,2-dioctadecanoyl-sn-glycerol 3-phosphate [cytosol] => ADP [cytosol] + H+ [cytosol] + Phosphate [cytosol] + 1,2-dioctadecanoyl-sn-glycerol 3-phosphate [periplasm]
   Genes: NP_713874.2

46. Phosphatidate transport via ABC system (n-C18:1, periplasm)
   ATP [cytosol] + H2O [cytosol] + 1,2-dioctadec-11-enoyl-sn-glycerol 3-phosphate [cytosol] => ADP [cytosol] + H+ [cytosol] + Phosphate [cytosol] + 1,2-dioctadec-11-enoyl-sn-glycerol 3-phosphate [periplasm]
   Genes: NP_713874.2

47. Phosphatidylethanolamine transport via ABC system (n-C12:0, periplasm)
   ATP [cytosol] + H2O [cytosol] + Phosphatidylethanolamine (didodecanoyl, n-C12:0) [cytosol] => ADP [cytosol] + H+ [cytosol] + Phosphate [cytosol] + Phosphatidylethanolamine (didodecanoyl, n-C12:0) [periplasm]
   Genes: NP_711781.1 or NP_713874.2

48. Phosphatidylethanolamine transport via ABC system (n-C14:0, periplasm)
   ATP [cytosol] + H2O [cytosol] + Phosphatidylethanolamine (ditetradecanoyl, n-C14:0) [cytosol] => ADP [cytosol] + H+ [cytosol] + Phosphate [cytosol] + Phosphatidylethanolamine (ditetradecanoyl, n-C14:0) [periplasm]
   Genes: NP_713874.2

49. Phosphatidylethanolamine transport via ABC system (n-C14:1, periplasm)
   ATP [cytosol] + H2O [cytosol] + Phosphatidylethanolamine (ditetradec-7-enoyl, n-C14:1) [cytosol] => ADP [cytosol] + H+ [cytosol] + Phosphate [cytosol] + Phosphatidylethanolamine (ditetradec-7-enoyl, n-C14:1) [periplasm]
   Genes: NP_713874.2

50. Phosphatidylethanolamine transport via ABC system (n-C16:0, periplasm)
   ATP [cytosol] + H2O [cytosol] + Phosphatidylethanolamine (dihexadecanoyl, n-C16:0) [cytosol] => ADP [cytosol] + H+ [cytosol] + Phosphate [cytosol] + Phosphatidylethanolamine (dihexadecanoyl, n-C16:0) [periplasm]
   Genes: NP_711781.1 or NP_713874.2

51. Phosphatidylethanolamine transport via ABC system (n-C16:1, periplasm)
   ATP [cytosol] + H2O [cytosol] + Phosphatidylethanolamine (dihexadec-9enoyl, n-C16:1) [cytosol] => ADP [cytosol] + H+ [cytosol] + Phosphate [cytosol] + Phosphatidylethanolamine (dihexadec-9enoyl, n-C16:1) [periplasm]
   Genes: NP_711781.1 or NP_713874.2

52. Phosphatidylethanolamine transport via ABC system (n-C18:0, periplasm)
   ATP [cytosol] + H2O [cytosol] + Phosphatidylethanolamine (dioctadecanoyl, n-C18:0) [cytosol] => ADP [cytosol] + H+ [cytosol] + Phosphate [cytosol] + Phosphatidylethanolamine (dioctadecanoyl, n-C18:0) [periplasm]
   Genes: NP_711781.1 or NP_713874.2

53. Phosphatidylethanolamine transport via ABC system (n-C18:1, periplasm)
   ATP [cytosol] + H2O [cytosol] + Phosphatidylethanolamine (dioctadec-11-enoyl, n-C18:1) [cytosol] => ADP [cytosol] + H+ [cytosol] + Phosphate [cytosol] + Phosphatidylethanolamine (dioctadec-11-enoyl, n-C18:1) [periplasm]
   Genes: NP_711781.1 or NP_713874.2

54. Phosphatidylglycerol transport via ABC system (n-C12:0, periplasm)
   ATP [cytosol] + H2O [cytosol] + Phosphatidylglycerol (didodecanoyl, n-C12:0) [cytosol] => ADP [cytosol] + H+ [cytosol] + Phosphate [cytosol] + Phosphatidylglycerol (didodecanoyl, n-C12:0) [periplasm]
   Genes: NP_713874.2

55. Phosphatidylglycerol transport via ABC system (n-C14:0, periplasm)
   ATP [cytosol] + H2O [cytosol] + Phosphatidylglycerol (ditetradecanoyl, n-C14:0) [cytosol] => ADP [cytosol] + H+ [cytosol] + Phosphate [cytosol] + Phosphatidylglycerol (ditetradecanoyl, n-C14:0) [periplasm]
   Genes: NP_713874.2

56. Phosphatidylglycerol transport via ABC system (n-C14:1, periplasm)
   ATP [cytosol] + H2O [cytosol] + Phosphatidylglycerol (ditetradec-7-enoyl, n-C14:1) [cytosol] => ADP [cytosol] + H+ [cytosol] + Phosphate [cytosol] + Phosphatidylglycerol (ditetradec-7-enoyl, n-C14:1) [periplasm]
   Genes: NP_713874.2

57. Phosphatidylglycerol transport via ABC system (n-C16:0, periplasm)
   ATP [cytosol] + H2O [cytosol] + Phosphatidylglycerol (dihexadecanoyl, n-C16:0) [cytosol] => ADP [cytosol] + H+ [cytosol] + Phosphate [cytosol] + Phosphatidylglycerol (dihexadecanoyl, n-C16:0) [periplasm]
   Genes: NP_713874.2

58. Phosphatidylglycerol transport via ABC system (n-C16:1, periplasm)
   ATP [cytosol] + H2O [cytosol] + Phosphatidylglycerol (dihexadec-9-enoyl, n-C16:1) [cytosol] => ADP [cytosol] + H+ [cytosol] + Phosphate [cytosol] + Phosphatidylglycerol (dihexadec-9-enoyl, n-C16:1) [periplasm]
   Genes: NP_713874.2

59. Phosphatidylglycerol transport via ABC system (n-C18:0, periplasm)
   ATP [cytosol] + H2O [cytosol] + Phosphatidylglycerol (dioctadecanoyl, n-C18:0) [cytosol] => ADP [cytosol] + H+ [cytosol] + Phosphate [cytosol] + Phosphatidylglycerol (dioctadecanoyl, n-C18:0) [periplasm]
   Genes: NP_713874.2

60. Phosphatidylglycerol transport via ABC system (n-C18:1, periplasm)
   ATP [cytosol] + H2O [cytosol] + Phosphatidylglycerol (dioctadec-11-enoyl, n-C18:1) [cytosol] => ADP [cytosol] + H+ [cytosol] + Phosphate [cytosol] + Phosphatidylglycerol (dioctadec-11-enoyl, n-C18:1) [periplasm]
   Genes: NP_713874.2

61. Phosphatidylglycerophosphate transport via ABC system (n-C12:0, periplasm)
   ATP [cytosol] + H2O [cytosol] + Phosphatidylglycerophosphate (didodecanoyl, n-C12:0) [cytosol] => ADP [cytosol] + H+ [cytosol] + Phosphate [cytosol] + Phosphatidylglycerophosphate (didodecanoyl, n-C12:0) [periplasm]
   Genes: NP_711781.1 or NP_713874.2

62. Phosphatidylglycerophosphate transport via ABC system (n-C14:0, periplasm)
   ATP [cytosol] + H2O [cytosol] + Phosphatidylglycerophosphate (ditetradecanoyl, n-C14:0) [cytosol] => ADP [cytosol] + H+ [cytosol] + Phosphate [cytosol] + Phosphatidylglycerophosphate (ditetradecanoyl, n-C14:0) [periplasm]
   Genes: NP_713874.2

63. Phosphatidylglycerophosphate transport via ABC system (n-C14:1, periplasm)
   ATP [cytosol] + H2O [cytosol] + Phosphatidylglycerophosphate (ditetradec-7-enoyl, n-C14:1) [cytosol] => ADP [cytosol] + H+ [cytosol] + Phosphate [cytosol] + Phosphatidylglycerophosphate (ditetradec-7-enoyl, n-C14:1) [periplasm]
   Genes: NP_713874.2

64. Phosphatidylglycerophosphate transport via ABC system (n-C16:0, periplasm)
   ATP [cytosol] + H2O [cytosol] + Phosphatidylglycerophosphate (dihexadecanoyl, n-C16:0) [cytosol] => ADP [cytosol] + H+ [cytosol] + Phosphate [cytosol] + Phosphatidylglycerophosphate (dihexadecanoyl, n-C16:0) [periplasm]
   Genes: NP_711781.1 or NP_713874.2

65. Phosphatidylglycerophosphate transport via ABC system (n-C16:1, periplasm)
   ATP [cytosol] + H2O [cytosol] + Phosphatidylglycerophosphate (dihexadec-9-enoyl, n-C16:1) [cytosol] => ADP [cytosol] + H+ [cytosol] + Phosphate [cytosol] + Phosphatidylglycerophosphate (dihexadec-9-enoyl, n-C16:1) [periplasm]
   Genes: NP_711781.1 or NP_713874.2

66. Phosphatidylglycerophosphate transport via ABC system (n-C18:0, periplasm)
   ATP [cytosol] + H2O [cytosol] + Phosphatidylglycerophosphate (dioctadecanoyl, n-C18:0) [cytosol] => ADP [cytosol] + H+ [cytosol] + Phosphate [cytosol] + Phosphatidylglycerophosphate (dioctadecanoyl, n-C18:0) [periplasm]
   Genes: NP_711781.1 or NP_713874.2

67. Phosphatidylglycerophosphate transport via ABC system (n-C18:1, periplasm)
   ATP [cytosol] + H2O [cytosol] + Phosphatidylglycerophosphate (dioctadec-11-enoyl, n-C18:1) [cytosol] => ADP [cytosol] + H+ [cytosol] + Phosphate [cytosol] + Phosphatidylglycerophosphate (dioctadec-11-enoyl, n-C18:1) [periplasm]
   Genes: NP_711781.1 or NP_713874.2

68. Na+/Propionate symporter (periplasm)
   Sodium [periplasm] + Propionate (n-C3:0) [periplasm] => Sodium [cytosol] + Propionate (n-C3:0) [cytosol]

69. L-proline reversible transport via proton symport (periplasm)
   H+ [periplasm] + L-Proline [periplasm] <=> H+ [cytosol] + L-Proline [cytosol]

70. Na+/Proline-L symporter (periplasm)
   Sodium [periplasm] + L-Proline [periplasm] => Sodium [cytosol] + L-Proline [cytosol]
   Genes: NP_714789.1

71. Sulfite transport via ABC system (periplasm)
   ATP [cytosol] + H2O [cytosol] + Sulfite [periplasm] => ADP [cytosol] + H+ [cytosol] + Phosphate [cytosol] + Sulfite [cytosol]
   Genes: NP_711337.2 and NP_711338.1 and NP_711339.2 and NP_712929.1

72. D Tartrate facilitated transport periplasm
   D-tartrate [periplasm] <=> D-tartrate [cytosol]

73. Taurine transport via ABC system (periplasm), EC 3.6.3.36
   ATP [cytosol] + H2O [cytosol] + Taurine [periplasm] => ADP [cytosol] + H+ [cytosol] + Phosphate [cytosol] + Taurine [cytosol]

74. UHBZ1t LPAREN pp RPAREN
   H+ [periplasm] + 4-Hydroxybenzoate [periplasm] <=> 4-Hydroxybenzoate [cytosol] + H+ [cytosol]

75. Indole transport via proton symport, irreversible (periplasm)
   H+ [cytosol] + Indole [cytosol] => H+ [periplasm] + Indole [periplasm]
   Genes: NP_713917.1 or (NP_713917.1 and NP_714106.1)

76. Indole transport via proton symport, reversible (periplasm)
   H+ [periplasm] + Indole [periplasm] <=> H+ [cytosol] + Indole [cytosol]

77. Melibiose transport in via symport (periplasm)
   H+ [periplasm] + Melibiose [periplasm] => H+ [cytosol] + Melibiose [cytosol]

78. Melibiose transport in via antiport (periplasm)
   Melibiose [cytosol] + H+ [periplasm] => H+ [cytosol] + Melibiose [periplasm]
   Genes: NP_714798.1

Genes: NP_710247.2, NP_711111.2, NP_711337.2, NP_711338.1, NP_711339.2, NP_712929.1, NP_714798.1, NP_712510.1, NP_711262.2, NP_713719.1, NP_714221.1, NP_713917.1, NP_714106.1, NP_713874.2, NP_713986.2, NP_711781.1, NP_714789.1